Pathway: PI3K-Akt signaling pathway - Equus asinus (ass)
KEGG pathway eai04151
Organism: Equus asinus (ass) (Eukaryotes > Animals > Mammals > Perissodactyla)
Genes are placed on KEGG's reference pathway by orthology. The organism may not use every step.
Class: Environmental Information Processing > Signal transduction

The phosphatidylinositol 3' -kinase(PI3K)-Akt signaling pathway is activated by many types of cellular stimuli or toxic insults and regulates fundamental cellular functions such as transcription, translation, proliferation, growth, and survival. The binding of growth factors to their receptor tyrosine kinase (RTK) or G protein-coupled receptors (GPCR) stimulates class Ia and Ib PI3K isoforms, respectively. PI3K catalyzes the production of phosphatidylinositol-3,4,5-triphosphate (PIP3) at the cell membrane. PIP3 in turn serves as a second messenger that helps to activate Akt. Once active, Akt can control key cellular processes by phosphorylating substrates involved in apoptosis, protein synthesis, metabolism, and cell cycle.

Interactions and regulation (reference wiring, genes placed by orthology):
* Key: -> activation, -| inhibition, => induced expression, =| repressed expression, --- binding, -+- dissociation, ..> indirect effect, -/- lost interaction, ... state change.
* STK11 -> PRKAA1/PRKAA2
* PRKAA1/PRKAA2 -> the complex of TSC2 + TSC1
* the complex of TSC2 + TSC1 -| RHEB
* RHEB -> the complex of RPTOR + MTOR + MLST8
* the complex of RPTOR + MTOR + MLST8 -| EIF4EBP1 (phosphorylation)
* EIF4EBP1 -| EIF4E1B/EIF4E2/EIF4E
* AMP -> PRKAA1/PRKAA2
* DDIT4 -> the complex of TSC2 + TSC1 (indirect effect)
* MTOR -> RPS6KB2/RPS6KB1 (phosphorylation)
* RPS6KB2/RPS6KB1 -> EIF4B; RPS6 (phosphorylation)
* EGF group (EGF, TGFA, EREG, AREG, FGF1, FGF10, FGF5, FGF20, FGF9, FGF8, FGF6, FGF22, FGF18, FGF7, FGF4, FGF3, FGF16, FGF17, FGF19, FGF21, FGF23, NGF, BDNF, NTF3, NTF4, IGF1, IGF2, PDGFA, PDGFB, PDGFC, PDGFD, CSF1, KITLG, VEGFA, VEGFB, PGF, VEGFD, VEGFC, HGF, ANGPT1, ANGPT2, ANGPT4, EFNA1, EFNA3, EFNA4, EFNA2, EFNA5, GDNF, NRTN, ARTN, PSPN) -> EGFR group (EGFR, ERBB2, ERBB3, ERBB4, FGFR1, FGFR2, FGFR3, FGFR4, NGFR, NTRK1, NTRK2, INSR, IGF1R, PDGFRA, PDGFRB, CSF1R, KIT, FLT3, FLT1, FLT4, KDR, MET, TEK, EPHA2, RET)
* EGFR group -> GRB2; IRS1
* GRB2 -> SOS1/SOS2
* SOS1/SOS2 -> HRAS group (HRAS, KRAS, NRAS, 106829397 [KRAS])
* HRAS group -> RAF1/106830991 [RAF1]; PIK3CA group (PIK3CA, PIK3CD, PIK3CB, PIK3R3, PIK3R2, PIK3R1)
* RAF1/106830991 [RAF1] -> MAP2K1/MAP2K2 (phosphorylation)
* MAP2K1/MAP2K2 -> MAPK3/MAPK1 (phosphorylation)
* PIK3CA group -> Phosphatidylinositol-3,4,5-trisphosphate
* Phosphatidylinositol-3,4,5-trisphosphate -> PDPK1; AKT3/AKT1/AKT2
* PDPK1 -> RPS6KB2/RPS6KB1; PRKCA; PKN1/PKN2/PKN3; SGK1/SGK3/LOC106834351; AKT3/AKT1/AKT2 (phosphorylation)
* AKT3/AKT1/AKT2 -> NOS3; CREB1 group (CREB1, ATF2, ATF4, CREB3L2, CREB3L3, CREB3L1, CREB3L4, CREB3, CREB5, ATF6B); IKBKG/CHUK/IKBKB; MDM2 (phosphorylation)
* AKT3/AKT1/AKT2 -| RAF1/106830991 [RAF1]; GSK3B; CDKN1A; CDKN1B; FOXO3; BAD; CASP9; the complex of TSC2 + TSC1; NR4A1 (phosphorylation)
* AKT3/AKT1/AKT2 is linked to BRCA1 (relation type not given)
* GSK3B -| GYS2/GYS1; MYC; CCND1 (phosphorylation)
* CDKN1B -| the complex of CDK2/CDK4/CDK6 + CCND1 group (CCND1, CCND2, CCND3, CCNE2, CCNE1)
* CDKN1A -| the complex of CDK2/CDK4/CDK6 + CCND1 group
* BAD -| BCL2L1; BCL2
* FOXO3 => CDKN1B; RBL2; PCK1/PCK2; G6PC1/G6PC3/G6PC2; FASLG; BCL2L11
* NR4A1 -| RXRA; BCL2
* IKBKG/CHUK/IKBKB -> NFKB1/RELA (indirect effect)
* NFKB1/RELA => BCL2L1; MYB
* CREB1 group => BCL2; MCL1
* MDM2 -| TP53
* IRS1 -> PIK3CA group
* TLR2/TLR4 -> RAC1
* RAC1 -> PIK3CA group
* PPP2CB group (PPP2CB, PPP2CA, PPP2R1A, PPP2R1B, PPP2R2A, PPP2R2B, PPP2R2D, PPP2R2C, PPP2R3A, PPP2R3C, PPP2R3B, PPP2R5A, PPP2R5D, PPP2R5B, PPP2R5E, PPP2R5C) -| AKT3/AKT1/AKT2 (dephosphorylation)
* GH1 group (GH1, PRL, OSM, IL2, IL6, IL4, IL7, IFNB1, EPO, CSF3, LOC106824699, LOC106824700, LOC106824701, LOC106824784, LOC106824785, LOC106824786, LOC106828271, LOC106833890, 123280233 [IFNA], 123280237 [IFNA], 123280245 [IFNA], LOC123280259, LOC106828272, 106834164 [IFNB], LOC106834179, LOC106834202, 123280293 [IFNB]) -> the complex of GHR group (GHR, PRLR, OSMR, IL2RA, IL2RB, IL2RG, IL6R, IL4R, IL7R, IFNAR1, IFNAR2, EPOR, CSF3R) + JAK1/JAK2/JAK3
* 106827306 [IGH] --- SYK
* SYK -> CD19 (phosphorylation)
* the complex of CD19 + PIK3AP1 -> PIK3CA group
* JAK1/JAK2/JAK3 -> PIK3CA group
* THEM4 -| AKT3/AKT1/AKT2
* VWF group (VWF, THBS1, THBS3, THBS4, COMP, THBS2, LAMC1, LAMB1, LAMA2, LAMA1, FN1, COL1A1, COL1A2, COL2A1, COL4A4, COL4A3, COL4A2, COL4A1, COL4A5, COL4A6, COL6A3, COL6A6, COL6A5, COL6A1, COL6A2, COL9A2, COL9A1, COL9A3, LAMA3, LAMA5, LAMA4, LAMB2, LAMB3, LAMB4, LAMC2, LAMC3, CHAD, RELN, SPP1, VTN, TNC, TNXB, TNR, TNN, IBSP, LOC106842755) -> the complex of ITGA2B group (ITGA2B, ITGA1, ITGA2, ITGA3, ITGA4, ITGA5, ITGA6, ITGAV, ITGA7, ITGA8, ITGA9, ITGA10, ITGA11) + ITGB1 group (ITGB1, ITGB3, ITGB4, ITGB5, ITGB6, ITGB7, ITGB8) + PTK2
* PTK2 -> PIK3CA group
* MAGI1/MAGI2 -> PTEN
* PTEN -| Phosphatidylinositol-3,4,5-trisphosphate (dephosphorylation)
* the complex of HSP90AB1/HSP90AA1/HSP90B1 + CDC37 -> AKT3/AKT1/AKT2
* CRTC2 -> AKT3/AKT1/AKT2 (phosphorylation)
* PHLPP2/PHLPP1 -| AKT3/AKT1/AKT2 (dephosphorylation)
* TCL1A/MTCP1 -> AKT3/AKT1/AKT2
* YWHAB group (YWHAB, YWHAQ, YWHAZ, YWHAE, YWHAH, YWHAG) -| FOXO3; BAD
* the complex of GNB1 group (GNB1, GNB2, GNB3, GNB4, GNB5, GNG2, GNG3, GNG4, GNG5, GNG7, GNG8, GNG10, GNG11, GNG12, GNG14, GNG13, GNGT1, GNGT2) + F2R group (F2R, CHRM1, CHRM2, LPAR1, LPAR2, LPAR3, LPAR4, LPAR5, LPAR6) -> PIK3CG/PIK3R6/PIK3R5
* PIK3CG/PIK3R6/PIK3R5 -> Phosphatidylinositol-3,4,5-trisphosphate

Genes:
* TLR2 (106821799): toll-like receptor 2 [K10159]
* EIF4E1B (106821933): eukaryotic translation initiation factor 4E type 1B isoform X2 [K03259]
* YWHAE (106822015): 14-3-3 protein epsilon isoform X1 [K06630]
* NTRK2 (106822031): BDNF/NT-3 growth factors receptor isoform X3 [K04360; EC 2.7.10.1]
* CHRM1 (106822085): muscarinic acetylcholine receptor M1 [K04129]
* RBL2 (106822536): retinoblastoma-like protein 2 isoform X1 [K16332]
* PIK3R3 (106822593): phosphoinositide-3-kinase regulatory subunit alpha/beta/delta [K02649]
* PPP2R1A (106822667): serine/threonine-protein phosphatase 2A 65 kDa regulatory subunit A alpha isoform [K03456]
* LAMA3 (106822923): laminin subunit alpha-3 isoform X1 [K06240]
* COL9A2 (106823110): collagen alpha-2(IX) chain [K08131]
* PPP2R3A (106823181): serine/threonine-protein phosphatase 2A regulatory subunit B'' subunit alpha isoform X2 [K11583]
* RHEB (106823355): GTP-binding protein Rheb isoform X1 [K07208]
* NOS3 (106823361): nitric oxide synthase, endothelial isoform X2 [K13242; EC 1.14.13.39]
* GNG5 (106824013): guanine nucleotide-binding protein G(I)/G(S)/G(O) subunit gamma-5 [K04542]
* F2R (106824041): proteinase-activated receptor 1 [K03914]
* LPAR3 (106824051): lysophosphatidic acid receptor 3 [K04294]
* IGF2 (106824098): insulin-like growth factor 2 [K13769]
* EGFR (106824133): epidermal growth factor receptor isoform X1 [K04361; EC 2.7.10.1]
* TNC (106824209): LOW QUALITY PROTEIN: tenascin [K06252]
* TLR4 (106824214): toll-like receptor 4 isoform X1 [K10160]
* ITGB8 (106824352): integrin beta-8 [K06591]
* IL6 (106824372): interleukin-6 [K05405]
* PPP2CB (106824437): serine/threonine-protein phosphatase 2A catalytic subunit beta isoform [K04382; EC 3.1.3.16]
* CCND3 (106824516): G1/S-specific cyclin-D3 isoform X1 [K10152]
* CDKN1A (106824579): cyclin-dependent kinase inhibitor 1 [K06625]
* FGFR1 (106824659): fibroblast growth factor receptor 1 isoform X6 [K04362; EC 2.7.10.1]
* LOC106824699 (106824699): interferon alpha [K05414]
* LOC106824700 (106824700): interferon alpha [K05414]
* LOC106824701 (106824701): interferon alpha [K05414]
* OSMR (106824733): oncostatin-M-specific receptor subunit beta isoform X3 [K05057]
* PRLR (106824748): prolactin receptor isoform X2 [K05081]
* PRKAA1 (106824750): LOW QUALITY PROTEIN: 5'-AMP-activated protein kinase catalytic subunit alpha-1 [K07198; EC 2.7.11.31]
* IL7R (106824753): interleukin-7 receptor subunit alpha [K05072]
* LOC106824784 (106824784): interferon alpha [K05414]
* LOC106824785 (106824785): interferon alpha [K05414]
* LOC106824786 (106824786): interferon alpha [K05414]
* GDNF (106824793): glial cell line-derived neurotrophic factor isoform X1 [K05452]
* MYC (106824829): myc proto-oncogene protein isoform X3 [K04377]
* BDNF (106824927): brain-derived neurotrophic factor isoform X2 [K04355]
* FGF10 (106824930): fibroblast growth factor 10 [K04358]
* HRAS (106824973): GTPase HRas isoform X1 [K02833]
* PIK3R2 (106824993): LOW QUALITY PROTEIN: phosphatidylinositol 3-kinase regulatory subunit beta [K02649]
* GNG12 (106825068): guanine nucleotide-binding protein G(I)/G(S)/G(O) subunit gamma-12 [K04347]
* LAMB1 (106825193): laminin subunit beta-1 isoform X1 [K05636]
* RELN (106825228): LOW QUALITY PROTEIN: reelin [K06249; EC 3.4.21.-]
* PIK3CG (106825232): phosphatidylinositol 4,5-bisphosphate 3-kinase catalytic subunit gamma isoform [K21289; EC 2.7.1.153]
* PCK1 (106825233): phosphoenolpyruvate carboxykinase, cytosolic [GTP] [K01596; EC 4.1.1.32]
* LAMB4 (106825243): laminin subunit beta-4 [K06245]
* LPAR2 (106825461): lysophosphatidic acid receptor 2 [K04291]
* KRAS (106825548): GTPase KRas isoform X2 [K07827]
* GYS2 (106825573): glycogen [starch] synthase, liver [K00693; EC 2.4.1.11]
* SOS1 (106825844): son of sevenless homolog 1 isoform X1 [K03099]
* NFKB1 (106825951): nuclear factor NF-kappa-B p105 subunit isoform X1 [K02580]
* PDPK1 (106826000): 3-phosphoinositide-dependent protein kinase 1 isoform X6 [K06276; EC 2.7.11.1]
* COL1A1 (106826321): collagen alpha-1(I) chain precursor [K06236]
* ERBB2 (106826341): receptor tyrosine-protein kinase erbB-2 [K05083; EC 2.7.10.1]
* CHAD (106826351): chondroadherin [K06248]
* BRCA1 (106826352): breast cancer type 1 susceptibility protein isoform X1 [K10605; EC 2.3.2.27]
* CSF3 (106826390): granulocyte colony-stimulating factor [K05423]
* ITGA3 (106826435): LOW QUALITY PROTEIN: integrin alpha-3 [K06482]
* GNGT2 (106826447): guanine nucleotide-binding protein G(I)/G(S)/G(O) subunit gamma-T2 isoform X2 [K04549]
* G6PC1 (106826526): glucose-6-phosphatase catalytic subunit 1 isoform X1 [K01084; EC 3.1.3.9]
* NGFR (106826528): tumor necrosis factor receptor superfamily member 16 [K02583]
* ITGA4 (106826601): integrin alpha-4 [K06483]
* YWHAH (106826717): 14-3-3 protein eta [K16198]
* CDKN1B (106826745): cyclin-dependent kinase inhibitor 1B [K06624]
* GNG3 (106826827): guanine nucleotide-binding protein G(I)/G(S)/G(O) subunit gamma-3 [K04540]
* GNG10 (106826868): guanine nucleotide-binding protein G(I)/G(S)/G(O) subunit gamma-10 [K04545]
* LPAR1 (106826903): lysophosphatidic acid receptor 1 isoform X1 [K04289]
* GNG14 (106826929): putative guanine nucleotide-binding protein G(I)/G(S)/G(O) subunit gamma-14 isoform X1 [K04347]
* PPP2R5A (106827140): serine/threonine-protein phosphatase 2A 56 kDa regulatory subunit alpha isoform [K11584]
* LAMB3 (106827171): laminin subunit beta-3 isoform X2 [K06244]
* OSM (106827183): oncostatin-M [K05418]
* FGFR4 (106827191): fibroblast growth factor receptor 4 isoform X1 [K05095; EC 2.7.10.1]
* IGF1 (106827264): insulin-like growth factor I isoform X1 [K05459]
* 106827306: immunoglobulin heavy chain [K06856]
* CSF1 (106827389): macrophage colony-stimulating factor 1 isoform X1 [K05453]
* ITGAV (106827445): integrin alpha-V [K06487]
* LPAR4 (106827637): lysophosphatidic acid receptor 4 [K04275]
* PGF (106827733): placenta growth factor isoform X1 [K16859]
* IRS1 (106827854): insulin receptor substrate 1 [K16172]
* COL4A4 (106827857): collagen alpha-4(IV) chain isoform X1 [K06237]
* COL4A3 (106827859): LOW QUALITY PROTEIN: collagen alpha-3(IV) chain [K06237]
* EPHA2 (106827993): ephrin type-A receptor 2 [K05103; EC 2.7.10.1]
* CASP9 (106828005): caspase-9 isoform X2 [K04399; EC 3.4.22.62]
* FGF5 (106828064): fibroblast growth factor 5 isoform X1 [K04358]
* CREB1 (106828159): cyclic AMP-responsive element-binding protein 1 isoform X1 [K05870]
* ITGA5 (106828260): integrin alpha-5 [K06484]
* FGF20 (106828264): fibroblast growth factor 20 [K04358]
* LOC106828271 (106828271): interferon alpha [K05414]
* LOC106828272 (106828272): interferon beta [K05415]
* TGFA (106828311): protransforming growth factor alpha isoform X1 [K08774]
* MTCP1 (106828417): protein p13 MTCP-1 [K16837]
* NTRK1 (106828447): high affinity nerve growth factor receptor [K03176; EC 2.7.10.1]
* THBS3 (106828497): thrombospondin-3 isoform X1 [K04659]
* EFNA1 (106828504): ephrin-A1 [K05462]
* EFNA3 (106828508): ephrin-A3 isoform X1 [K05462]
* EFNA4 (106828509): ephrin-A4 isoform X1 [K05462]
* IL6R (106828529): interleukin-6 receptor subunit alpha isoform X1 [K05055]
* FGF9 (106828556): fibroblast growth factor 9 [K04358]
* PPP2R5D (106828716): serine/threonine-protein phosphatase 2A 56 kDa regulatory subunit delta isoform [K11584]
* VEGFA (106828747): vascular endothelial growth factor A isoform X1 [K05448]
* HSP90AB1 (106828754): heat shock protein HSP 90-beta [K04079]
* IKBKG (106828814): NF-kappa-B essential modulator isoform X1 [K07210]
* IL2RG (106828880): cytokine receptor common subunit gamma [K05070]
* FGF8 (106828887): fibroblast growth factor 8 [K04358]
* IKBKB (106828957): inhibitor of nuclear factor kappa-B kinase subunit beta isoform X1 [K07209; EC 2.7.11.10]
* IL4R (106829083): interleukin-4 receptor subunit alpha isoform X1 [K05071]
* CD19 (106829099): B-lymphocyte antigen CD19 [K06465]
* GSK3B (106829188): glycogen synthase kinase-3 beta isoform X1 [K03083; EC 2.7.11.26]
* MET (106829287): hepatocyte growth factor receptor [K05099; EC 2.7.10.1]
* GNB4 (106829312): guanine nucleotide-binding protein subunit beta-4 [K04538]
* PIK3CA (106829313): phosphatidylinositol 4,5-bisphosphate 3-kinase catalytic subunit alpha isoform isoform X1 [K00922; EC 2.7.1.153]
* RAF1 (106829345): RAF proto-oncogene serine/threonine-protein kinase isoform X1 [K04366; EC 2.7.11.1]
* 106829397: GTPase KRas [K07827]
* SGK3 (106829408): serine/threonine-protein kinase Sgk3 isoform X2 [K13304; EC 2.7.11.1]
* LPAR6 (106829683): lysophosphatidic acid receptor 6 [K04273]
* FOXO3 (106829766): forkhead box protein O3 [K09408]
* EGF (106829795): LOW QUALITY PROTEIN: pro-epidermal growth factor [K04357]
* CREB3L2 (106829982): cyclic AMP-responsive element-binding protein 3-like protein 2 isoform X1 [K09048]
* CHRM2 (106829990): muscarinic acetylcholine receptor M2 isoform X2 [K04130]
* GRB2 (106830292): growth factor receptor-bound protein 2 isoform X1 [K04364]
* ITGB4 (106830304): integrin beta-4 isoform X1 [K06525]
* CSF3R (106830549): LOW QUALITY PROTEIN: granulocyte colony-stimulating factor receptor [K05061]
* FGFR3 (106830606): fibroblast growth factor receptor 3 isoform X1 [K05094; EC 2.7.10.1]
* DDIT4 (106830622): DNA damage-inducible transcript 4 protein [K08270]
* LAMB2 (106830680): laminin subunit beta-2 isoform X1 [K06243]
* JAK3 (106830858): tyrosine-protein kinase JAK3 [K11218; EC 2.7.10.2]
* PHLPP2 (106830903): PH domain leucine-rich repeat-containing protein phosphatase 2 isoform X1 [K16340; EC 3.1.3.16]
* 106830991: LOW QUALITY PROTEIN: RAF proto-oncogene serine/threonine-protein kinase-like [K04366; EC 2.7.11.1]
* TNXB (106831007): tenascin-X isoform X1 [K06252]
* ATF6B (106831009): cyclic AMP-dependent transcription factor ATF-6 beta isoform X1 [K09049]
* CREB5 (106831046): cyclic AMP-responsive element-binding protein 5 isoform X1 [K09047]
* RET (106831339): proto-oncogene tyrosine-protein kinase receptor Ret [K05126; EC 2.7.10.1]
* FGF23 (106831440): LOW QUALITY PROTEIN: fibroblast growth factor 23 [K22428]
* CCNE2 (106831458): G1/S-specific cyclin-E2 isoform X1 [K06626]
* VWF (106831485): LOW QUALITY PROTEIN: von Willebrand factor [K03900]
* NTF3 (106831487): neurotrophin-3 isoform X1 [K04356]
* CCND2 (106831500): G1/S-specific cyclin-D2 [K10151]
* FGF6 (106831535): fibroblast growth factor 6 [K04358]
* PKN2 (106831585): serine/threonine-protein kinase N2 [K23691; EC 2.7.11.13]
* COL9A1 (106831831): collagen alpha-1(IX) chain isoform X2 [K08131]
* IBSP (106831950): integrin binding sialoprotein [K06253]
* SPP1 (106831951): osteopontin [K06250]
* COL6A3 (106832180): collagen alpha-3(VI) chain isoform X1 [K06238]
* CDK6 (106832259): cyclin-dependent kinase 6 [K02091; EC 2.7.11.22]
* MAP2K2 (106832322): dual specificity mitogen-activated protein kinase kinase 2 [K04369; EC 2.7.12.2]
* CREB3L3 (106832323): LOW QUALITY PROTEIN: cyclic AMP-responsive element-binding protein 3-like protein 3 [K09048]
* CCNE1 (106832401): G1/S-specific cyclin-E1 isoform X1 [K06626]
* TCL1A (106832616): T-cell leukemia/lymphoma protein 1A [K10167]
* FN1 (106832715): LOW QUALITY PROTEIN: fibronectin [K05717]
* PSPN (106832783): persephin [K25416]
* IFNAR1 (106832840): interferon alpha/beta receptor 1 [K05130]
* IFNAR2 (106832843): interferon alpha/beta receptor 2 isoform X1 [K05131]
* PHLPP1 (106832858): LOW QUALITY PROTEIN: PH domain leucine-rich repeat-containing protein phosphatase 1 [K16340; EC 3.1.3.16]
* BCL2 (106832883): apoptosis regulator Bcl-2 [K02161]
* FLT3 (106832906): LOW QUALITY PROTEIN: receptor-type tyrosine-protein kinase FLT3 [K05092; EC 2.7.10.1]
* FLT1 (106832910): vascular endothelial growth factor receptor 1 isoform X1 [K05096; EC 2.7.10.1]
* ERBB3 (106832936): receptor tyrosine-protein kinase erbB-3 [K05084; EC 2.7.10.1]
* CDK4 (106833016): cyclin-dependent kinase 4 [K02089; EC 2.7.11.22]
* PDGFC (106833032): platelet-derived growth factor C isoform X2 [K05450]
* PRKAA2 (106833475): 5'-AMP-activated protein kinase catalytic subunit alpha-2 isoform X1 [K07198; EC 2.7.11.31]
* RPS6KB2 (106833496): ribosomal protein S6 kinase beta-2 [K04688; EC 2.7.11.1]
* RELA (106833569): transcription factor p65 isoform X1 [K04735]
* PPP2R5B (106833607): serine/threonine-protein phosphatase 2A 56 kDa regulatory subunit beta isoform isoform X2 [K11584]
* BAD (106833626): bcl2-associated agonist of cell death [K02158]
* VEGFB (106833635): vascular endothelial growth factor B isoform X1 [K16858]
* ANGPT4 (106833695): angiopoietin-4 isoform X1 [K05467]
* BCL2L1 (106833712): bcl-2-like protein 1 isoform X1 [K04570]
* IL2RA (106833795): interleukin-2 receptor subunit alpha isoform X1 [K05068]
* LOC106833890 (106833890): interferon alpha [K05414]
* TNR (106833952): tenascin-R isoform X1 [K06252]
* TNN (106833955): tenascin-N isoform X2 [K06252]
* PPP2R2A (106834013): serine/threonine-protein phosphatase 2A 55 kDa regulatory subunit B alpha isoform isoform X1 [K04354]
* RPS6 (106834045): 40S ribosomal protein S6 [K02991]
* IL2 (106834088): interleukin-2 [K05429]
* GNG7 (106834157): guanine nucleotide-binding protein G(I)/G(S)/G(O) subunit gamma-7 [K04543]
* 106834164: interferon beta [K05415]
* LOC106834179 (106834179): interferon beta [K05415]
* STK11 (106834191): serine/threonine-protein kinase STK11 isoform X2 [K07298; EC 2.7.11.1]
* LOC106834202 (106834202): interferon beta [K05415]
* EFNA2 (106834223): ephrin-A2 [K05462]
* FGF22 (106834247): fibroblast growth factor 22 isoform X2 [K04358]
* ITGA9 (106834287): integrin alpha-9 isoform X1 [K06585]
* LOC106834351 (106834351): serine/threonine-protein kinase Sgk2 isoform X9 [K13303; EC 2.7.11.1]
* PPP2CA (106834655): serine/threonine-protein phosphatase 2A catalytic subunit alpha isoform [K04382; EC 3.1.3.16]
* GNG4 (106834701): guanine nucleotide-binding protein G(I)/G(S)/G(O) subunit gamma-4 [K04541]
* ITGA6 (106834716): integrin alpha-6 isoform X1 [K06485]
* PDGFA (106834748): platelet-derived growth factor subunit A isoform X3 [K04359]
* THBS1 (106835162): thrombospondin-1 [K16857]
* NR4A1 (106835239): nuclear receptor subfamily 4 group A member 1 [K04465]
* EIF4B (106835273): eukaryotic translation initiation factor 4B isoform X1 [K03258]
* ITGB7 (106835324): integrin beta-7 isoform X1 [K06590]
* LAMA2 (106835371): laminin subunit alpha-2 isoform X1 [K05637]
* AKT3 (106835457): RAC-gamma serine/threonine-protein kinase isoform X1 [K04456; EC 2.7.11.1]
* GH1 (106835535): growth hormone [K05438]
* PRKCA (106835567): protein kinase C alpha type isoform X1 [K02677; EC 2.7.11.13]
* ITGA11 (106835653): LOW QUALITY PROTEIN: integrin alpha-11 [K06587]
* NRAS (106835678): GTPase NRas [K07828]
* NGF (106835685): beta-nerve growth factor [K02582]
* GNG13 (106836191): guanine nucleotide-binding protein G(I)/G(S)/G(O) subunit gamma-13 isoform X2 [K04547]
* TSC2 (106836234): tuberin [K07207]
* MLST8 (106836240): target of rapamycin complex subunit LST8 isoform X1 [K08266]
* COL9A3 (106836329): collagen alpha-3(IX) chain isoform X1 [K08131]
* LAMA5 (106836404): laminin subunit alpha-5 isoform X1 [K06240]
* G6PC3 (106836447): glucose-6-phosphatase 3 isoform X1 [K01084; EC 3.1.3.9]
* ITGA2B (106836459): integrin alpha-IIb isoform X1 [K06476]
* KITLG (106836514): kit ligand isoform X1 [K05461]
* IGF1R (106836604): insulin-like growth factor 1 receptor [K05087; EC 2.7.10.1]
* ITGB1 (106836617): integrin beta-1 isoform X1 [K05719]
* MTOR (106836676): serine/threonine-protein kinase mTOR isoform X3 [K07203; EC 2.7.11.1]
* PIK3CD (106836695): phosphatidylinositol 4,5-bisphosphate 3-kinase catalytic subunit delta isoform isoform X1 [K00922; EC 2.7.1.153]
* COL2A1 (106836837): collagen alpha-1(II) chain [K19719]
* PDGFB (106836855): platelet-derived growth factor subunit B isoform X1 [K17386]
* KDR (106836923): LOW QUALITY PROTEIN: vascular endothelial growth factor receptor 2 [K05098; EC 2.7.10.1]
* FGF1 (106836975): fibroblast growth factor 1 isoform X1 [K18496]
* LAMC2 (106836991): LOW QUALITY PROTEIN: laminin subunit gamma-2 [K06246]
* LAMC1 (106837014): laminin subunit gamma-1 [K05635]
* MAGI2 (106837135): LOW QUALITY PROTEIN: membrane-associated guanylate kinase, WW and PDZ domain-containing protein 2 [K05629]
* GNB5 (106837154): guanine nucleotide-binding protein subunit beta-5 [K04539]
* SGK1 (106837176): serine/threonine-protein kinase Sgk1 isoform X2 [K13302; EC 2.7.11.1]
* MYB (106837184): transcriptional activator Myb isoform X1 [K09420]
* FGF18 (106837360): fibroblast growth factor 18 [K04358]
* IL2RB (106837581): interleukin-2 receptor subunit beta [K05069]
* ERBB4 (106837675): LOW QUALITY PROTEIN: receptor tyrosine-protein kinase erbB-4 [K05085; EC 2.7.10.1]
* EIF4EBP1 (106837686): eukaryotic translation initiation factor 4E-binding protein 1 [K07205]
* ATF2 (106837905): cyclic AMP-dependent transcription factor ATF-2 isoform X2 [K04450]
* LAMA1 (106838023): laminin subunit alpha-1 isoform X2 [K05637]
* PIK3CB (106838100): phosphatidylinositol 4,5-bisphosphate 3-kinase catalytic subunit beta isoform [K00922; EC 2.7.1.153]
* COL4A2 (106838202): collagen alpha-2(IV) chain [K06237]
* COL4A1 (106838209): collagen alpha-1(IV) chain [K06237]
* FGF21 (106838258): fibroblast growth factor 21 [K22429]
* GYS1 (106838266): glycogen [starch] synthase, muscle [K00693; EC 2.4.1.11]
* NTF4 (106838275): neurotrophin-4 [K12457]
* CSF1R (106838490): macrophage colony-stimulating factor 1 receptor isoform X2 [K05090; EC 2.7.10.1]
* PDGFRB (106838493): platelet-derived growth factor receptor beta isoform X1 [K05089; EC 2.7.10.1]
* BCL2L11 (106838539): bcl-2-like protein 11 isoform X6 [K16341]
* FGF7 (106838575): fibroblast growth factor 7 [K04358]
* FASLG (106838669): tumor necrosis factor ligand superfamily member 6 [K04389]
* EFNA5 (106838745): ephrin-A5 isoform X1 [K05462]
* JAK1 (106838751): tyrosine-protein kinase JAK1 isoform X1 [K11217; EC 2.7.10.2]
* PPP2R3C (106838801): serine/threonine-protein phosphatase 2A regulatory subunit B'' subunit gamma isoform X1 [K11583]
* COL1A2 (106838933): collagen alpha-2(I) chain precursor [K06236]
* GNG11 (106838935): guanine nucleotide-binding protein G(I)/G(S)/G(O) subunit gamma-11 [K04546]
* GNGT1 (106838940): guanine nucleotide-binding protein G(T) subunit gamma-T1 [K04548]
* TEK (106838956): angiopoietin-1 receptor isoform X1 [K05121; EC 2.7.10.1]
* PDGFRA (106839051): platelet-derived growth factor receptor alpha isoform X2 [K04363; EC 2.7.10.1]
* KIT (106839052): mast/stem cell growth factor receptor Kit isoform X1 [K05091; EC 2.7.10.1]
* PPP2R5E (106839145): serine/threonine-protein phosphatase 2A 56 kDa regulatory subunit epsilon isoform isoform X1 [K11584]
* IL7 (106839170): interleukin-7 isoform X3 [K05431]
* YWHAG (106839278): 14-3-3 protein gamma [K16198]
* GNB2 (106839312): guanine nucleotide-binding protein G(I)/G(S)/G(T) subunit beta-2 [K04537]
* EPO (106839355): erythropoietin [K05437]
* GNG2 (106839490): guanine nucleotide-binding protein G(I)/G(S)/G(O) subunit gamma-2 isoform X2 [K07826]
* SOS2 (106839506): son of sevenless homolog 2 isoform X1 [K03099]
* AKT1 (106839597): RAC-alpha serine/threonine-protein kinase [K04456; EC 2.7.11.1]
* HSP90AA1 (106839639): heat shock protein HSP 90-alpha [K04079]
* PPP2R5C (106839642): serine/threonine-protein phosphatase 2A 56 kDa regulatory subunit gamma isoform isoform X4 [K11584]
* COL4A5 (106839712): collagen alpha-5(IV) chain isoform X5 [K06237]
* COL4A6 (106839714): collagen alpha-6(IV) chain [K06237]
* SYK (106839739): tyrosine-protein kinase SYK isoform X1 [K05855; EC 2.7.10.2]
* PPP2R2B (106839823): LOW QUALITY PROTEIN: serine/threonine-protein phosphatase 2A 55 kDa regulatory subunit B beta isoform [K04354]
* GHR (106840032): growth hormone receptor isoform X2 [K05080]
* ANGPT1 (106840095): angiopoietin-1 isoform X1 [K05465]
* PIK3R1 (106840141): phosphatidylinositol 3-kinase regulatory subunit alpha isoform X2 [K02649]
* HGF (106840178): hepatocyte growth factor isoform X1 [K05460]
* PPP2R1B (106840324): serine/threonine-protein phosphatase 2A 65 kDa regulatory subunit A beta isoform isoform X2 [K03456]
* ITGA8 (106840465): integrin alpha-8 isoform X1 [K06584]
* RAC1 (106840518): ras-related C3 botulinum toxin substrate 1 isoform X1 [K04392]
* MAP2K1 (106840602): dual specificity mitogen-activated protein kinase kinase 1 isoform X1 [K04368; EC 2.7.12.2]
* IL4 (106841015): interleukin-4 isoform X2 [K05430]
* PPP2R2D (106841056): serine/threonine-protein phosphatase 2A 55 kDa regulatory subunit B delta isoform isoform X1 [K04354]
* RPS6KB1 (106841135): ribosomal protein S6 kinase beta-1 isoform X1 [K04688; EC 2.7.11.1]
* THBS4 (106841151): thrombospondin-4 [K04659]
* CDK2 (106841302): cyclin-dependent kinase 2 isoform X1 [K02206; EC 2.7.11.22]
* ITGA7 (106841313): integrin alpha-7 isoform X1 [K06583]
* ANGPT2 (106841411): angiopoietin-2 isoform X1 [K05466]
* VEGFD (106841578): vascular endothelial growth factor D isoform X1 [K05449]
* PIK3AP1 (106842092): phosphoinositide 3-kinase adapter protein 1 isoform X1 [K12230]
* PPP2R3B (106842425): LOW QUALITY PROTEIN: serine/threonine-protein phosphatase 2A regulatory subunit B'' subunit beta [K11583]
* ATF4 (106842437): cyclic AMP-dependent transcription factor ATF-4 [K04374]
* MAGI1 (106842655): membrane-associated guanylate kinase, WW and PDZ domain-containing protein 1 isoform X1 [K05631]
* COL6A6 (106842751): collagen alpha-6(VI) chain [K06238]
* COL6A5 (106842753): collagen alpha-5(VI) chain isoform X1 [K06238]
* LOC106842755 (106842755): collagen alpha-4(VI) chain-like isoform X1 [K06238]
* COL6A1 (106842982): collagen alpha-1(VI) chain [K06238]
* COL6A2 (106842984): collagen alpha-2(VI) chain [K06238]
* YWHAB (106843008): 14-3-3 protein beta/alpha isoform X1 [K16197]
* ITGB6 (106843040): integrin beta-6 isoform X1 [K06589]
* PDGFD (106843123): platelet-derived growth factor D isoform X1 [K05450]
* AKT2 (106843289): RAC-beta serine/threonine-protein kinase [K04456; EC 2.7.11.1]
* ITGA1 (106843329): integrin alpha-1 [K06480]
* ITGA2 (106843345): integrin alpha-2 [K06481]
* VEGFC (106843564): vascular endothelial growth factor C [K05449]
* MDM2 (106843578): E3 ubiquitin-protein ligase Mdm2 isoform X1 [K06643; EC 2.3.2.27]
* JAK2 (106843620): tyrosine-protein kinase JAK2 isoform X1 [K04447; EC 2.7.10.2]
* G6PC2 (106843713): glucose-6-phosphatase 2 isoform X1 [K01084; EC 3.1.3.9]
* FLT4 (106843734): vascular endothelial growth factor receptor 3 isoform X1 [K05097; EC 2.7.10.1]
* ITGB3 (106843793): integrin beta-3 [K06493]
* CREB3L1 (106843990): cyclic AMP-responsive element-binding protein 3-like protein 1 [K09048]
* TP53 (106844218): cellular tumor antigen p53 [K04451]
* FGF4 (106844246): LOW QUALITY PROTEIN: fibroblast growth factor 4 [K04358]
* CCND1 (106844248): G1/S-specific cyclin-D1 [K04503]
* FGF3 (106844254): fibroblast growth factor 3 [K04358]
* FGF19 (106844255): fibroblast growth factor 19 [K22603]
* PKN1 (106844309): serine/threonine-protein kinase N1 isoform X1 [K06071; EC 2.7.11.13]
* PPP2R2C (106844478): protein phosphatase 2, regulatory subunit B, gamma isoform X1 [K04354]
* INSR (106844524): insulin receptor isoform X2 [K04527; EC 2.7.10.1]
* VTN (106844588): vitronectin [K06251]
* EIF4E2 (106844842): eukaryotic translation initiation factor 4E type 2 isoform X1 [K03259]
* GNB1 (106845218): guanine nucleotide-binding protein G(I)/G(S)/G(T) subunit beta-1 [K04536]
* LAMC3 (106845299): LOW QUALITY PROTEIN: laminin subunit gamma-3 [K06247]
* RXRA (106845341): retinoic acid receptor RXR-alpha isoform X2 [K08524]
* TSC1 (106845368): hamartin isoform X1 [K07206]
* PKN3 (106845426): serine/threonine-protein kinase N3 isoform X1 [K23692; EC 2.7.11.13]
* MAPK3 (106845632): mitogen-activated protein kinase 3 [K04371; EC 2.7.11.24]
* RPTOR (106845645): regulatory-associated protein of mTOR isoform X1 [K07204]
* PIK3R6 (106845727): phosphoinositide 3-kinase regulatory subunit 6 isoform X1 [K21290]
* PIK3R5 (106845751): phosphoinositide 3-kinase regulatory subunit 5 [K21290]
* PTEN (106845897): phosphatidylinositol 3,4,5-trisphosphate 3-phosphatase and dual-specificity protein phosphatase PTEN isoform X1 [K01110; EC 3.1.3.16, 3.1.3.48, 3.1.3.67]
* CREB3L4 (106846249): cyclic AMP-responsive element-binding protein 3-like protein 4 isoform X2 [K09048]
* CRTC2 (106846251): CREB-regulated transcription coactivator 2 isoform X1 [K16333]
* PTK2 (106846305): focal adhesion kinase 1 isoform X1 [K05725; EC 2.7.10.2]
* EIF4E (106846353): eukaryotic translation initiation factor 4E isoform X1 [K03259]
* EREG (106846380): proepiregulin [K09784]
* AREG (106846382): amphiregulin [K09782]
* COMP (106846480): LOW QUALITY PROTEIN: cartilage oligomeric matrix protein [K04659]
* MCL1 (106846539): induced myeloid leukemia cell differentiation protein Mcl-1 [K02539]
* EPOR (106846605): erythropoietin receptor isoform X1 [K05079]
* CDC37 (106846626): hsp90 co-chaperone Cdc37 [K09554]
* CHUK (106846705): inhibitor of nuclear factor kappa-B kinase subunit alpha isoform X1 [K04467; EC 2.7.11.10]
* THBS2 (106846766): thrombospondin-2 isoform X1 [K04659]
* HSP90B1 (106846786): endoplasmin [K09487]
* FGF16 (106846929): fibroblast growth factor 16 [K04358]
* FGFR2 (106846935): fibroblast growth factor receptor 2 isoform X6 [K05093; EC 2.7.10.1]
* CREB3 (106846981): LOW QUALITY PROTEIN: cyclic AMP-responsive element-binding protein 3 [K09048]
* PRL (106847015): prolactin isoform X1 [K05439]
* LAMA4 (106847044): laminin subunit alpha-4 isoform X1 [K06241]
* GNB3 (106847320): guanine nucleotide-binding protein G(I)/G(S)/G(T) subunit beta-3 isoform X1 [K07825]
* LPAR5 (106847340): lysophosphatidic acid receptor 5 [K08390]
* YWHAQ (106847477): 14-3-3 protein theta [K16197]
* ITGB5 (106847529): integrin beta-5 [K06588]
* ITGA10 (106847657): integrin alpha-10 isoform X1 [K06586]
* FGF17 (106847700): fibroblast growth factor 17 isoform X3 [K04358]
* YWHAZ (106847839): 14-3-3 protein zeta/delta [K16197]
* ARTN (106847895): LOW QUALITY PROTEIN: artemin [K25415]
* MAPK1 (106848262): mitogen-activated protein kinase 1 [K04371; EC 2.7.11.24]
* THEM4 (106848358): acyl-coenzyme A thioesterase THEM4 [K16339; EC 3.1.2.2]
* PCK2 (106848606): phosphoenolpyruvate carboxykinase [GTP], mitochondrial [K01596; EC 4.1.1.32]
* NRTN (123278991): LOW QUALITY PROTEIN: neurturin [K25414]
* 123280233: interferon alpha [K05414]
* 123280237: interferon alpha [K05414]
* 123280245: interferon alpha [K05414]
* IFNB1 (123280255): interferon beta [K05415]
* LOC123280259 (123280259): interferon alpha [K05414]
* 123280293: interferon beta [K05415]
* GNG8 (123281285): guanine nucleotide-binding protein G(I)/G(S)/G(O) subunit gamma-8 [K04544]

Compounds on the reference map, across all species:
AMP; Nitric oxide; 1-Phosphatidyl-D-myo-inositol 4,5-bisphosphate; Phosphatidylinositol-3,4,5-trisphosphate

Related pathways:
* Glycolysis / Gluconeogenesis; MAPK signaling pathway; ErbB signaling pathway; Chemokine signaling pathway; NF-kappa B signaling pathway; FoxO signaling pathway; Cell cycle; p53 signaling pathway; mTOR signaling pathway; Apoptosis; VEGF signaling pathway; Focal adhesion; Toll-like receptor signaling pathway; JAK-STAT signaling pathway; B cell receptor signaling pathway; Insulin signaling pathway
